Fatty acid beta-oxidation in Limimaricola cinnabarinus LL-001

Class: Lipid metabolism. Proteins placed by automatic annotation (unreviewed entries).

Member: 3-hydroxyacyl-CoA dehydrogenase (EC 1.1.1.35). Genes: MBELCI_0417 (U2YZ66), MBELCI_1981 (U3AE32)
  a (3S)-3-hydroxyacyl-CoA + NAD(+) = a 3-oxoacyl-CoA + NADH + H(+) [RHEA:22432]
